UDP-N-acetyl-alpha-D-glucosamine biosynthesis in Mesorhizobium temperatum

Class: Nucleotide-sugar biosynthesis. Proteins placed by automatic annotation (unreviewed entries).

Sub-pathway: UDP-N-acetyl-alpha-D-glucosamine from N-acetyl-alpha-D-glucosamine 1-phosphate
Step 1 of 1: UDP-N-acetylglucosamine diphosphorylase (EC 2.7.7.23); glucosamine-1-phosphate N-acetyltransferase (EC 2.3.1.157). Genes: glmU (CIT26_08485, A0A271LSR1)
  N-acetyl-alpha-D-glucosamine 1-phosphate + UTP + H(+) = UDP-N-acetyl-alpha-D-glucosamine + diphosphate [RHEA:13509]
  alpha-D-glucosamine 1-phosphate + acetyl-CoA = N-acetyl-alpha-D-glucosamine 1-phosphate + CoA + H(+) [RHEA:13725]
